N(7)-methylguanine-tRNA biosynthesis in Rosistilla ulvae

Class: tRNA modification. Proteins placed by automatic annotation (unreviewed entries).

Member: tRNA (guanine(46)-N(7))-methyltransferase (EC 2.1.1.33). Genes: trmB (EC9_38440, A0A517M453)
  guanosine(46) in tRNA + S-adenosyl-L-methionine = N(7)-methylguanosine(46) in tRNA + S-adenosyl-L-homocysteine [RHEA:42708]
